Secondary metabolism > phenolics > flavonoid biosynthesis > dihydroflavonols > flavonoid 3'-hydroxylase
Coffea canephora, MapMan bin assignment (PLAZA 5.0)

Identifier: 9.2.2.5.1
Parent bin: Secondary metabolism > phenolics > flavonoid biosynthesis > dihydroflavonols

Genes assigned to this bin (4):
Cc00_g07120, Cc00_g07110, Cc02_g28870, Cc04_g13260
